RNA polymerase - Poeciliopsis prolifica (blackstripe livebearer)
KEGG pathway pprl03020
Organism: Poeciliopsis prolifica (blackstripe livebearer) (Eukaryotes > Animals > Fishes > other Teleostei)
Projected from a reference pathway through KEGG orthologs, so not all of it need apply to this organism.
Class: Genetic Information Processing > Transcription

Genes
* polr1a (129362957): DNA-directed RNA polymerase I subunit RPA1 [K02999; EC 2.7.7.6]
* polr1h (129352774): DNA-directed RNA polymerase I subunit RPA12 [K03000]
* polr1b (129352636): DNA-directed RNA polymerase I subunit RPA2 [K03002; EC 2.7.7.6]
* polr1f (129378485): DNA-directed RNA polymerase I subunit RPA43 [K03004]
* polr2a (129354882): DNA-directed RNA polymerase II subunit RPB1 [K03006; EC 2.7.7.6]
* polr2l (129369647): DNA-directed RNA polymerases I, II, and III subunit RPABC5 [K03007]
* 129355153: LOW QUALITY PROTEIN: DNA-directed RNA polymerase II subunit RPB11-a-like [K03008]
* polr2k (129374963): DNA-directed RNA polymerases I, II, and III subunit RPABC4 [K03009]
* polr2c (129361809): DNA-directed RNA polymerase II subunit RPB3 [K03011]
* polr2d (129359354): DNA-directed RNA polymerase II subunit RPB4 [K03012]
* polr2eb (129375115): DNA-directed RNA polymerases I, II, and III subunit RPABC1 [K03013]
* polr2f (129363853): DNA-directed RNA polymerases I, II, and III subunit RPABC2 [K03014]
* polr2g (129362648): DNA-directed RNA polymerase II subunit RPB7 [K03015]
* polr2h (129373367): DNA-directed RNA polymerases I, II, and III subunit RPABC3 [K03016]
* polr2i (129359168): DNA-directed RNA polymerase II subunit RPB9 [K03017]
* polr3a (129368210): DNA-directed RNA polymerase III subunit RPC1 [K03018; EC 2.7.7.6]
* polr3k (129352519): DNA-directed RNA polymerase III subunit RPC11 [K03019]
* polr1d (129362805): DNA-directed RNA polymerases I and III subunit RPAC2 [K03020]
* polr3b (129366223): DNA-directed RNA polymerase III subunit RPC2 [K03021; EC 2.7.7.6]
* polr3h (129363366): DNA-directed RNA polymerase III subunit RPC8 [K03022]
* polr3c (129371210): DNA-directed RNA polymerase III subunit RPC3 [K03023]
* 129352310: DNA-directed RNA polymerase III subunit RPC4 [K03026]
* polr3d (129372207): DNA-directed RNA polymerase III subunit RPC4 [K03026]
* polr1c (129356543): DNA-directed RNA polymerases I and III subunit RPAC1 [K03027]
* polr3e (129368281): DNA-directed RNA polymerase III subunit RPC5 [K14721]
* polr2m (129364223): DNA-directed RNA polymerase II subunit GRINL1A [K21987]
* crcp (129373414): DNA-directed RNA polymerase III subunit RPC9 [K25304]
* polr1g (129358743): DNA-directed RNA polymerase I subunit RPA34 [K25436]
